# Sevir.8G041700 targets

Organism: Setaria viridis
Source: PlantRegMap
Method: promoter motif matches that lie in conserved elements or pass the FunTFBS conservation filter

Targets with a functional binding site (FunTFBS) (10):
Sevir.2G143100, Sevir.2G196700, Sevir.2G368900, Sevir.2G438100, Sevir.4G293300, Sevir.5G421600, Sevir.7G262300, Sevir.7G271400, Sevir.8G070000, Sevir.9G114300

Targets with a motif in a conserved element (55):
Sevir.5G396000 Sevir.1G178900 Sevir.5G218000 Sevir.7G138100 Sevir.5G466900 Sevir.3G232600 Sevir.4G138200 Sevir.9G263000 Sevir.9G529900 Sevir.8G117700 Sevir.1G190500 Sevir.7G216900 Sevir.3G250100 Sevir.5G118200 Sevir.8G083900 Sevir.6G180400 Sevir.1G086600 Sevir.8G244900 Sevir.7G182800 Sevir.8G107800 Sevir.3G301000 Sevir.4G220100 Sevir.1G032600 Sevir.2G146600 Sevir.1G301800
Sevir.5G322700 Sevir.9G551200 Sevir.9G515800 Sevir.5G287100 Sevir.5G271700 Sevir.9G561500 Sevir.9G481600 Sevir.1G109900 Sevir.3G243800 Sevir.5G375500 Sevir.3G207100 Sevir.7G317300 Sevir.9G179400 Sevir.2G208500 Sevir.9G157700 Sevir.7G188700 Sevir.3G121900 Sevir.1G038900 Sevir.1G184900 Sevir.6G081300 Sevir.7G179100 Sevir.8G074800 Sevir.2G074300 Sevir.8G074900 Sevir.9G202400
Sevir.9G381300 Sevir.5G396100 Sevir.7G164300 Sevir.9G354200 Sevir.1G332900
